# Cell wall organisation > hemicellulose > xyloglucan > modification and degradation > xyloglucan O-acetyltransferase (AXY4)

Organism: Amborella trichopoda
Source: MapMan bin assignment (PLAZA 5.0)

Genes assigned to this bin (1):
- ATR1149G036

Identifier: 21.2.1.2.2
Parent bin: Cell wall organisation > hemicellulose > xyloglucan > modification and degradation
